L-proline degradation into L-glutamate in Chimaeribacter californicus

Class: Amino-acid degradation. Proteins placed by automatic annotation (unreviewed entries).

Sub-pathway: L-glutamate from L-proline
Step 2 of 2: L-glutamate gamma-semialdehyde dehydrogenase (EC 1.2.1.88); proline dehydrogenase (EC 1.5.5.2). Genes: putA (CYR55_10155, A0A2N5E747)
  L-glutamate 5-semialdehyde + NAD(+) + H2O = L-glutamate + NADH + 2 H(+) [RHEA:30235]
  L-proline + a quinone = (S)-1-pyrroline-5-carboxylate + a quinol + H(+) [RHEA:23784]
